Organism: Phialophora macrospora. Proteins placed by automatic annotation (unreviewed entries).

Sub-pathway: D-xylulose 5-phosphate from L-arabinose (fungal route)
Step 4 of 5: D-xylulose reductase (EC 1.1.1.9). Genes: PV04_02561 (A0A0D2CYI3), PV04_10441 (A0A0D2DIP8)
  xylitol + NAD(+) = D-xylulose + NADH + H(+) [RHEA:20433]

Pathway: L-arabinose degradation via L-arabinitol (carbohydrate degradation) in Phialophora macrospora.
